Oxidative phosphorylation in Rhizobium giardinii

Class: Energy metabolism. Proteins placed by automatic annotation (unreviewed entries).

Member: cytochrome-c oxidase (EC 7.1.1.9). Genes: GGD55_001224 (A0A7W8U8A3), GGD55_003742 (A0A7W8UEF1), GGD55_005414 (A0A7W8UG02)
  4 Fe(II)-[cytochrome c] + O2 + 8 H(+)(in) = 4 Fe(III)-[cytochrome c] + 2 H2O + 4 H(+)(out) [RHEA:11436]
Other members. Genes: GGD55_003745 (A0A7W8UF66)
